Clusters of the STRING functional association network
Organism: Oryza nivara

Alpha-mannosidase activity, and Glycosyl transferase, family 17: A0A0E0FXQ5, A0A0E0G988, A0A0E0G990, A0A0E0GAT8, A0A0E0GE46, A0A0E0GFE0, A0A0E0H252, A0A0E0H5N5, A0A0E0HB11, A0A0E0HNE5, A0A0E0HZL1, A0A0E0IPD6, A0A0E0J2I2, A0A0E0JCB3
Mixed, incl. N-glycan trimming and elongation in the cis-Golgi, and Galactose mutarotase-like: A0A0E0FXQ5, A0A0E0GAT8, A0A0E0GFE0, A0A0E0H5N5, A0A0E0HB11, A0A0E0HZL1
CASP-like protein 5, and Multidrug and toxic compound extrusion family, eukaryotic: A0A0E0IQU5, A0A0E0IQV0, A0A0E0IQV5, A0A0E0IR68, A0A0E0IR69
Chitinase activity, and CS/DS degradation: A0A0E0FHZ8, A0A0E0FKB3, A0A0E0FKP7, A0A0E0FQI4, A0A0E0FRF0, A0A0E0FT61, A0A0E0FT64, A0A0E0FU66, A0A0E0FU67, A0A0E0FVY8, A0A0E0FVY9, A0A0E0FYP7, A0A0E0G402, A0A0E0G9L9, A0A0E0GGC5, A0A0E0GIB8, A0A0E0GJI0, A0A0E0GJI2, A0A0E0GJI4, A0A0E0GJI5, A0A0E0GJP7, A0A0E0GP37, A0A0E0GYJ2, A0A0E0GYJ3, A0A0E0GZC3, A0A0E0H2M1, A0A0E0H5E1, A0A0E0H8N4, A0A0E0H941, A0A0E0HAG7, A0A0E0HDW0, A0A0E0HE55, A0A0E0HE56, A0A0E0HE57, A0A0E0HEI0, A0A0E0HGZ9, A0A0E0HHY7, A0A0E0HQT9, A0A0E0HVR2, A0A0E0HVR3, A0A0E0HY52, A0A0E0HYP3, A0A0E0HZ48, A0A0E0HZK7, A0A0E0I4I1, A0A0E0IBL7, A0A0E0IEM4, A0A0E0IEM5, A0A0E0IEM8, A0A0E0IER0, A0A0E0IJ43, A0A0E0IL50, A0A0E0IL51, A0A0E0IVU5, A0A0E0IVW8, A0A0E0J5H2, A0A0E0J8H9, A0A0E0J8M9, A0A0E0JAB2
Chitinase activity, and CS/DS degradation: A0A0E0FKB3, A0A0E0FKP7, A0A0E0FQI4, A0A0E0FRF0, A0A0E0FT61, A0A0E0FT64, A0A0E0FU67, A0A0E0FVY8, A0A0E0FVY9, A0A0E0FYP7, A0A0E0G402, A0A0E0G9L9, A0A0E0GIB8, A0A0E0GJI0, A0A0E0GJI2, A0A0E0GJI4, A0A0E0GJI5, A0A0E0GP37, A0A0E0GYJ2, A0A0E0GYJ3, A0A0E0GZC3, A0A0E0H2M1, A0A0E0H5E1, A0A0E0H8N4, A0A0E0H941, A0A0E0HAG7, A0A0E0HDW0, A0A0E0HE55, A0A0E0HE56, A0A0E0HE57, A0A0E0HEI0, A0A0E0HGZ9, A0A0E0HHY7, A0A0E0HQT9, A0A0E0HVR2, A0A0E0HVR3, A0A0E0HYP3, A0A0E0HZ48, A0A0E0HZK7, A0A0E0I4I1, A0A0E0IBL7, A0A0E0IEM4, A0A0E0IEM5, A0A0E0IEM8, A0A0E0IER0, A0A0E0IJ43, A0A0E0IL50, A0A0E0IL51, A0A0E0IVU5, A0A0E0IVW8, A0A0E0J5H2, A0A0E0J8H9, A0A0E0J8M9, A0A0E0JAB2
Chitinase activity, and CS/DS degradation: A0A0E0FKB3, A0A0E0FKP7, A0A0E0FQI4, A0A0E0FRF0, A0A0E0FT61, A0A0E0FT64, A0A0E0FU67, A0A0E0FVY8, A0A0E0FVY9, A0A0E0FYP7, A0A0E0G402, A0A0E0G9L9, A0A0E0GJI0, A0A0E0GJI2, A0A0E0GJI4, A0A0E0GJI5, A0A0E0GP37, A0A0E0GYJ2, A0A0E0GYJ3, A0A0E0GZC3, A0A0E0H2M1, A0A0E0H5E1, A0A0E0H8N4, A0A0E0HDW0, A0A0E0HE55, A0A0E0HE56, A0A0E0HEI0, A0A0E0HGZ9, A0A0E0HHY7, A0A0E0HQT9, A0A0E0HVR2, A0A0E0HVR3, A0A0E0HZ48, A0A0E0HZK7, A0A0E0I4I1, A0A0E0IBL7, A0A0E0IEM4, A0A0E0IEM5, A0A0E0IEM8, A0A0E0IER0, A0A0E0IJ43, A0A0E0IL50, A0A0E0IL51, A0A0E0IVW8, A0A0E0J5H2, A0A0E0J8H9, A0A0E0J8M9, A0A0E0JAB2
Chitinase activity, and CS/DS degradation: A0A0E0FKP7, A0A0E0FRF0, A0A0E0FT61, A0A0E0FT64, A0A0E0FU67, A0A0E0FVY8, A0A0E0FVY9, A0A0E0G402, A0A0E0G9L9, A0A0E0GJI4, A0A0E0GP37, A0A0E0GYJ2, A0A0E0GYJ3, A0A0E0GZC3, A0A0E0H2M1, A0A0E0H5E1, A0A0E0H8N4, A0A0E0HDW0, A0A0E0HE56, A0A0E0HEI0, A0A0E0HGZ9, A0A0E0HHY7, A0A0E0HQT9, A0A0E0HVR2, A0A0E0HVR3, A0A0E0HZ48, A0A0E0HZK7, A0A0E0I4I1, A0A0E0IBL7, A0A0E0IEM4, A0A0E0IEM5, A0A0E0IEM8, A0A0E0IER0, A0A0E0IJ43, A0A0E0IL50, A0A0E0IL51, A0A0E0IVW8, A0A0E0J8H9, A0A0E0J8M9, A0A0E0JAB2
Chitinase activity, and CS/DS degradation: A0A0E0FKP7, A0A0E0FRF0, A0A0E0FT61, A0A0E0FT64, A0A0E0FU67, A0A0E0FVY8, A0A0E0FVY9, A0A0E0G9L9, A0A0E0GJI4, A0A0E0GP37, A0A0E0GYJ2, A0A0E0GYJ3, A0A0E0GZC3, A0A0E0H2M1, A0A0E0H5E1, A0A0E0H8N4, A0A0E0HDW0, A0A0E0HEI0, A0A0E0HGZ9, A0A0E0HHY7, A0A0E0HVR2, A0A0E0HVR3, A0A0E0HZ48, A0A0E0HZK7, A0A0E0I4I1, A0A0E0IBL7, A0A0E0IEM5, A0A0E0IER0, A0A0E0IJ43, A0A0E0IL50, A0A0E0IL51, A0A0E0IVW8, A0A0E0J8H9, A0A0E0J8M9
Chitinase activity, and CS/DS degradation: A0A0E0FKP7, A0A0E0FRF0, A0A0E0FT61, A0A0E0FT64, A0A0E0FU67, A0A0E0FVY8, A0A0E0FVY9, A0A0E0G9L9, A0A0E0GYJ2, A0A0E0GYJ3, A0A0E0GZC3, A0A0E0H2M1, A0A0E0H5E1, A0A0E0H8N4, A0A0E0HDW0, A0A0E0HEI0, A0A0E0HHY7, A0A0E0HVR2, A0A0E0HVR3, A0A0E0HZ48, A0A0E0IBL7, A0A0E0IEM5, A0A0E0IER0, A0A0E0IJ43, A0A0E0IL50, A0A0E0IL51, A0A0E0IVW8, A0A0E0J8H9
Chitinase activity, and CS/DS degradation: A0A0E0FKP7, A0A0E0FT61, A0A0E0FT64, A0A0E0FU67, A0A0E0FVY8, A0A0E0GYJ2, A0A0E0GYJ3, A0A0E0GZC3, A0A0E0H2M1, A0A0E0H5E1, A0A0E0H8N4, A0A0E0HDW0, A0A0E0HEI0, A0A0E0HHY7, A0A0E0HZ48, A0A0E0IBL7, A0A0E0IER0, A0A0E0IJ43, A0A0E0IL50, A0A0E0IL51, A0A0E0J8H9
CS/DS degradation, and Chitinase activity: A0A0E0FKP7, A0A0E0FT61, A0A0E0FU67, A0A0E0GYJ2, A0A0E0GZC3, A0A0E0H2M1, A0A0E0H5E1, A0A0E0H8N4, A0A0E0HDW0, A0A0E0HEI0, A0A0E0HHY7, A0A0E0IBL7, A0A0E0IJ43, A0A0E0IL50, A0A0E0IL51, A0A0E0J8H9
Mixed, incl. CS/DS degradation, and Chitinase II: A0A0E0FKP7, A0A0E0FU67, A0A0E0GYJ2, A0A0E0H2M1, A0A0E0H5E1, A0A0E0H8N4, A0A0E0HDW0, A0A0E0HEI0, A0A0E0HHY7, A0A0E0IBL7, A0A0E0IJ43
CS/DS degradation, and Chitinase II: A0A0E0H2M1, A0A0E0H8N4, A0A0E0HDW0, A0A0E0HHY7, A0A0E0IBL7, A0A0E0IJ43
Mixed, incl. Pla a 1-like, and Positive regulation of cell population proliferation: A0A0E0GXH9, A0A0E0HXD7, A0A0E0IXR7, A0A0E0J3J6, A0A0E0JAK2
beta-N-acetylglucosaminidase activity, and Glycoside hydrolase, family 19: A0A0E0FRF0, A0A0E0G9L9, A0A0E0HVR2, A0A0E0IEM5, A0A0E0IVW8
Chitinase class I, and Glycosyl hydrolases family 18: A0A0E0FKB3, A0A0E0FQI4, A0A0E0FYP7, A0A0E0GJI2, A0A0E0GJI5, A0A0E0HE55
Glycoside hydrolase, family 19, and CAP domain: A0A0E0GIB8, A0A0E0H941, A0A0E0HAG7, A0A0E0HE57, A0A0E0HYP3, A0A0E0IVU5
Mixed, incl. Zinc finger, SIAH-type, and Retrieval of early ER protein Rer1: A0A0E0FF06, A0A0E0FFJ0, A0A0E0FFJ2, A0A0E0FFJ7, A0A0E0FFJ8, A0A0E0FFK2, A0A0E0FFK4, A0A0E0FFL4, A0A0E0FFL5, A0A0E0FGH5, A0A0E0FS17, A0A0E0FS21, A0A0E0FTC6, A0A0E0G051, A0A0E0G0K1, A0A0E0G2Z1, A0A0E0G465, A0A0E0G536, A0A0E0GXZ7, A0A0E0H0Q5, A0A0E0H5I0, A0A0E0H8W1, A0A0E0H9R0, A0A0E0H9R1, A0A0E0HHG1, A0A0E0HKN9, A0A0E0HLZ1, A0A0E0HM01, A0A0E0HPL4, A0A0E0HV71, A0A0E0I359, A0A0E0IA24, A0A0E0IAM8, A0A0E0ICG7, A0A0E0IE67, A0A0E0ILA5
Mixed, incl. Zinc finger, SIAH-type, and Retrieval of early ER protein Rer1: A0A0E0FF06, A0A0E0FFJ0, A0A0E0FFJ2, A0A0E0FFJ7, A0A0E0FFJ8, A0A0E0FFK2, A0A0E0FFK4, A0A0E0FFL4, A0A0E0FFL5, A0A0E0FGH5, A0A0E0FTC6, A0A0E0G051, A0A0E0G0K1, A0A0E0G2Z1, A0A0E0G465, A0A0E0G536, A0A0E0GXZ7, A0A0E0H5I0, A0A0E0H8W1, A0A0E0H9R0, A0A0E0H9R1, A0A0E0HHG1, A0A0E0HLZ1, A0A0E0HM01, A0A0E0HPL4, A0A0E0HV71, A0A0E0I359, A0A0E0IA24, A0A0E0IAM8, A0A0E0ILA5
Zinc finger, SIAH-type, and Retrieval of early ER protein Rer1: A0A0E0FF06, A0A0E0FFJ0, A0A0E0FFJ2, A0A0E0FFJ8, A0A0E0FFK2, A0A0E0FFL4, A0A0E0FFL5, A0A0E0FGH5, A0A0E0FTC6, A0A0E0G051, A0A0E0G0K1, A0A0E0G536, A0A0E0H5I0, A0A0E0H8W1, A0A0E0H9R0, A0A0E0H9R1, A0A0E0HHG1, A0A0E0HPL4, A0A0E0HV71, A0A0E0I359, A0A0E0IA24, A0A0E0IAM8
Seven in absentia protein family, and Heart development: A0A0E0FFJ0, A0A0E0FFJ8, A0A0E0FFK2, A0A0E0FFL4, A0A0E0FTC6, A0A0E0G536, A0A0E0H8W1, A0A0E0H9R0, A0A0E0HHG1, A0A0E0HPL4
Seven in absentia protein family, and Heart development: A0A0E0FFJ8, A0A0E0FFL4, A0A0E0FTC6, A0A0E0H9R0, A0A0E0HHG1
Mixed, incl. Retrieval of early ER protein Rer1, and Regulation of autophagosome assembly: A0A0E0FF06, A0A0E0G051, A0A0E0G0K1, A0A0E0H5I0, A0A0E0HV71, A0A0E0I359, A0A0E0IA24, A0A0E0IAM8
Bacterial extracellular solute-binding proteins, family 3, and UDP-xylosyltransferase activity: A0A0E0FFJ7, A0A0E0G2Z1, A0A0E0GXZ7, A0A0E0HLZ1, A0A0E0HM01
Ccdc97-like, and OTU-like cysteine protease: A0A0E0FS21, A0A0E0H0Q5, A0A0E0HKN9, A0A0E0ICG7, A0A0E0IE67
Terpene cyclase-like 1, C-terminal domain, and Response to photooxidative stress: A0A0E0FHP5, A0A0E0FL75, A0A0E0GMM3, A0A0E0GY43, A0A0E0I1N0, A0A0E0J6W3
Mixed, incl. Upf1-like, C-terminal helicase domain, and mRNA 3-UTR binding: A0A0E0FS94, A0A0E0FWG7, A0A0E0FYJ7, A0A0E0FZ27, A0A0E0GBU5, A0A0E0GJN6, A0A0E0GKY5, A0A0E0GQ61, A0A0E0GRY5, A0A0E0GWE6, A0A0E0H3Z4, A0A0E0H537, A0A0E0HDX1, A0A0E0HMT6, A0A0E0HTN1, A0A0E0HUQ9, A0A0E0I4I0, A0A0E0IN52, A0A0E0IP65, A0A0E0IVK0, A0A0E0IZL1, A0A0E0J507, A0A0E0J510, A0A0E0JBK6
Upf1-like, C-terminal helicase domain: A0A0E0FS94, A0A0E0GBU5, A0A0E0GQ61, A0A0E0GWE6, A0A0E0H537, A0A0E0HDX1, A0A0E0IZL1, A0A0E0J507, A0A0E0J510, A0A0E0JBK6
5-3 DNA helicase activity, and VDE lipocalin domain: A0A0E0FS94, A0A0E0GBU5, A0A0E0IZL1, A0A0E0J507, A0A0E0JBK6
Mixed, incl. mRNA 3-UTR binding, and Paraneoplastic encephalomyelitis antigen: A0A0E0FWG7, A0A0E0FYJ7, A0A0E0FZ27, A0A0E0GJN6, A0A0E0GKY5, A0A0E0H3Z4, A0A0E0HMT6, A0A0E0HTN1, A0A0E0HUQ9, A0A0E0I4I0
Mixed, incl. RNA recognition motif. (a.k.a. RRM, RBD, or RNP domain), and mRNA 3-UTR binding: A0A0E0FZ27, A0A0E0GKY5, A0A0E0H3Z4, A0A0E0HTN1, A0A0E0HUQ9
Mixed, incl. Plastid lipid-associated protein/fibrillin conserved domain, and Protein CURVATURE THYLAKOID 1: A0A0E0FKP6, A0A0E0FN65, A0A0E0FQC2, A0A0E0FVC5, A0A0E0FVQ7, A0A0E0FZQ7, A0A0E0G4R7, A0A0E0GCE0, A0A0E0GCK4, A0A0E0GCU9, A0A0E0GD90, A0A0E0GF86, A0A0E0GGI3, A0A0E0GHF8, A0A0E0GJW2, A0A0E0GLC3, A0A0E0GMD8, A0A0E0GSH3, A0A0E0GSQ7, A0A0E0H0Q9, A0A0E0H3Y7, A0A0E0H4N6, A0A0E0H5P7, A0A0E0H8T1, A0A0E0HE64, A0A0E0HHD9, A0A0E0HIN0, A0A0E0HMQ7, A0A0E0HNQ9, A0A0E0HRC7, A0A0E0HRV6, A0A0E0HSI2, A0A0E0I0D3, A0A0E0I3I1, A0A0E0I5A6, A0A0E0I703, A0A0E0I8T6, A0A0E0IBU7, A0A0E0IEF9, A0A0E0IIP4, A0A0E0IKQ4, A0A0E0ISC7, A0A0E0ISD3, A0A0E0ITU9, A0A0E0IUL4, A0A0E0IVG3, A0A0E0IWX1, A0A0E0IX58, A0A0E0IX91, A0A0E0IZN7, A0A0E0J3U2, A0A0E0J9A9, A0A0E0J9N9
Mixed, incl. Protein CURVATURE THYLAKOID 1, and Protein CHAPERONE-LIKE PROTEIN OF POR1-like: A0A0E0FKP6, A0A0E0FN65, A0A0E0FQC2, A0A0E0FVC5, A0A0E0FVQ7, A0A0E0G4R7, A0A0E0GCE0, A0A0E0GCK4, A0A0E0GCU9, A0A0E0GD90, A0A0E0GF86, A0A0E0GGI3, A0A0E0GHF8, A0A0E0GJW2, A0A0E0GLC3, A0A0E0GMD8, A0A0E0GSQ7, A0A0E0H4N6, A0A0E0H8T1, A0A0E0HE64, A0A0E0HHD9, A0A0E0HIN0, A0A0E0HMQ7, A0A0E0HNQ9, A0A0E0HRC7, A0A0E0HRV6, A0A0E0HSI2, A0A0E0I0D3, A0A0E0I3I1, A0A0E0I5A6, A0A0E0I703, A0A0E0IBU7, A0A0E0IEF9, A0A0E0IIP4, A0A0E0IKQ4, A0A0E0ITU9, A0A0E0IUL4, A0A0E0IVG3, A0A0E0IX58, A0A0E0IX91, A0A0E0J3U2, A0A0E0J9A9, A0A0E0J9N9
Mixed, incl. Protein CURVATURE THYLAKOID 1, and Protein CHAPERONE-LIKE PROTEIN OF POR1-like: A0A0E0FKP6, A0A0E0FN65, A0A0E0FQC2, A0A0E0G4R7, A0A0E0GCE0, A0A0E0GCK4, A0A0E0GCU9, A0A0E0GD90, A0A0E0GF86, A0A0E0GGI3, A0A0E0GHF8, A0A0E0GJW2, A0A0E0GLC3, A0A0E0GMD8, A0A0E0GSQ7, A0A0E0H4N6, A0A0E0HE64, A0A0E0HHD9, A0A0E0HIN0, A0A0E0HMQ7, A0A0E0HNQ9, A0A0E0HRC7, A0A0E0HRV6, A0A0E0HSI2, A0A0E0I0D3, A0A0E0I3I1, A0A0E0IBU7, A0A0E0IEF9, A0A0E0IIP4, A0A0E0IKQ4, A0A0E0ITU9, A0A0E0IUL4, A0A0E0IVG3, A0A0E0J3U2, A0A0E0J9A9, A0A0E0J9N9
Mixed, incl. Protein CURVATURE THYLAKOID 1, and Protein CHAPERONE-LIKE PROTEIN OF POR1-like: A0A0E0FKP6, A0A0E0FN65, A0A0E0FQC2, A0A0E0GCE0, A0A0E0GCK4, A0A0E0GCU9, A0A0E0GD90, A0A0E0GF86, A0A0E0GGI3, A0A0E0GHF8, A0A0E0GJW2, A0A0E0GLC3, A0A0E0GMD8, A0A0E0GSQ7, A0A0E0H4N6, A0A0E0HE64, A0A0E0HHD9, A0A0E0HIN0, A0A0E0HMQ7, A0A0E0HNQ9, A0A0E0HRC7, A0A0E0HRV6, A0A0E0HSI2, A0A0E0I0D3, A0A0E0IBU7, A0A0E0IIP4, A0A0E0IKQ4, A0A0E0ITU9, A0A0E0IUL4, A0A0E0J3U2, A0A0E0J9A9
Mixed, incl. Protein CHAPERONE-LIKE PROTEIN OF POR1-like, and Protein CURVATURE THYLAKOID 1: A0A0E0FKP6, A0A0E0FN65, A0A0E0GCK4, A0A0E0GCU9, A0A0E0GD90, A0A0E0GF86, A0A0E0GGI3, A0A0E0GHF8, A0A0E0GJW2, A0A0E0GLC3, A0A0E0GSQ7, A0A0E0HE64, A0A0E0HHD9, A0A0E0HIN0, A0A0E0HMQ7, A0A0E0HNQ9, A0A0E0HRC7, A0A0E0HRV6, A0A0E0HSI2, A0A0E0IBU7, A0A0E0IIP4, A0A0E0IKQ4, A0A0E0ITU9, A0A0E0IUL4, A0A0E0J3U2, A0A0E0J9A9
Mixed, incl. Protein CHAPERONE-LIKE PROTEIN OF POR1-like, and Protein CURVATURE THYLAKOID 1: A0A0E0FKP6, A0A0E0FN65, A0A0E0GCK4, A0A0E0GCU9, A0A0E0GD90, A0A0E0GF86, A0A0E0GGI3, A0A0E0GHF8, A0A0E0GJW2, A0A0E0GLC3, A0A0E0HE64, A0A0E0HHD9, A0A0E0HMQ7, A0A0E0HNQ9, A0A0E0HRV6, A0A0E0IBU7, A0A0E0IIP4, A0A0E0IUL4, A0A0E0J3U2
Protein CHAPERONE-LIKE PROTEIN OF POR1-like, and Membrane bending: A0A0E0FN65, A0A0E0GCU9, A0A0E0GGI3, A0A0E0GJW2, A0A0E0HE64, A0A0E0HHD9, A0A0E0HNQ9, A0A0E0IBU7, A0A0E0IIP4, A0A0E0IUL4
Protein CHAPERONE-LIKE PROTEIN OF POR1-like , and Protein TRIGALACTOSYLDIACYLGLYCEROL 2-like: A0A0E0GGI3, A0A0E0GJW2, A0A0E0HE64, A0A0E0HHD9, A0A0E0HNQ9
Mixed, incl. Protein import into chloroplast thylakoid membrane, and Calvin cycle protein CP12-like: A0A0E0GCK4, A0A0E0GD90, A0A0E0GHF8, A0A0E0GLC3, A0A0E0HRV6
